Organism: Thermobifida cellulosilytica TB100. Proteins placed by automatic annotation (unreviewed entries).

Sub-pathway: isopentenyl diphosphate from 1-deoxy-D-xylulose 5-phosphate
Step 1 of 6: 1-deoxy-D-xylulose-5-phosphate reductoisomerase (EC 1.1.1.267). Genes: dxr (AC529_17375, A0A147KDY1)
  2-C-methyl-D-erythritol 4-phosphate + NADP(+) = 1-deoxy-D-xylulose 5-phosphate + NADPH + H(+) [RHEA:13717]
Step 2 of 6: 2-C-methyl-D-erythritol 4-phosphate cytidylyltransferase (EC 2.7.7.60). Genes: ispD (AC529_17235, A0A147KDZ2), ispD (AC529_13200, A0A147KG39)
  2-C-methyl-D-erythritol 4-phosphate + CTP + H(+) = 4-CDP-2-C-methyl-D-erythritol + diphosphate [RHEA:13429]
Step 3 of 6: 4-(cytidine 5'-diphospho)-2-C-methyl-D-erythritol kinase (EC 2.7.1.148). Genes: ispE (AC529_05805, A0A147KJS7)
  4-CDP-2-C-methyl-D-erythritol + ATP = 4-CDP-2-C-methyl-D-erythritol 2-phosphate + ADP + H(+) [RHEA:18437]
Step 4 of 6: 2-C-methyl-D-erythritol 2,4-cyclodiphosphate synthase (EC 4.6.1.12). Genes: ispF (AC529_17825, A0A147KDR9)
  4-CDP-2-C-methyl-D-erythritol 2-phosphate = 2-C-methyl-D-erythritol 2,4-cyclic diphosphate + CMP [RHEA:23864]
Step 5 of 6: (E)-4-hydroxy-3-methylbut-2-enyl-diphosphate synthase (flavodoxin) (EC 1.17.7.3). Genes: ispG (AC529_17365, A0A147KDU2)
  (2E)-4-hydroxy-3-methylbut-2-enyl diphosphate + oxidized [flavodoxin] + H2O + 2 H(+) = 2-C-methyl-D-erythritol 2,4-cyclic diphosphate + reduced [flavodoxin] [RHEA:43604]
Step 6 of 6: 4-hydroxy-3-methylbut-2-enyl diphosphate reductase (EC 1.17.7.4). Genes: ispH (AC529_12445, A0A147KGI6)
  isopentenyl diphosphate + 2 oxidized [2Fe-2S]-[ferredoxin] + H2O = (2E)-4-hydroxy-3-methylbut-2-enyl diphosphate + 2 reduced [2Fe-2S]-[ferredoxin] + 2 H(+) [RHEA:24488]
  dimethylallyl diphosphate + 2 oxidized [2Fe-2S]-[ferredoxin] + H2O = (2E)-4-hydroxy-3-methylbut-2-enyl diphosphate + 2 reduced [2Fe-2S]-[ferredoxin] + 2 H(+) [RHEA:24825]

Pathway: isopentenyl diphosphate biosynthesis via DXP pathway (isoprenoid biosynthesis) in Thermobifida cellulosilytica TB100.
